MapMan bin: Cell cycle organisation > DNA replication > elongation > DNA polymerase delta complex > component POLD1
Species: Triticum turgidum
Database: MapMan bin assignment (PLAZA 5.0)
Identifier: 13.2.3.2.1
Parent bin: Cell cycle organisation > DNA replication > elongation > DNA polymerase delta complex

Genes assigned to this bin (2):
- TRITD4Av1G164450
- TRITD4Bv1G036180
